Organism: Saccharomonospora marina XMU15. Proteins placed by automatic annotation (unreviewed entries).

Sub-pathway: L-threonine from L-aspartate
Step 1 of 5: aspartate kinase (EC 2.7.2.4). Genes: SacmaDRAFT_5067 (H5X336)
  L-aspartate + ATP = 4-phospho-L-aspartate + ADP [RHEA:23776]
Step 3 of 5: homoserine dehydrogenase (EC 1.1.1.3). Genes: SacmaDRAFT_4125 (H5X5W6)
  L-homoserine + NAD(+) = L-aspartate 4-semialdehyde + NADH + H(+) [RHEA:15757]
  L-homoserine + NADP(+) = L-aspartate 4-semialdehyde + NADPH + H(+) [RHEA:15761]
Step 4 of 5: homoserine kinase (EC 2.7.1.39). Genes: thrB (SacmaDRAFT_4123, H5X5W4)
  L-homoserine + ATP = O-phospho-L-homoserine + ADP + H(+) [RHEA:13985]
Step 5 of 5: threonine synthase (EC 4.2.3.1). Genes: SacmaDRAFT_4124 (H5X5W5)
  O-phospho-L-homoserine + H2O = L-threonine + phosphate [RHEA:10840]

Pathway: L-threonine biosynthesis (amino-acid biosynthesis) in Saccharomonospora marina XMU15.
